MapMan bin: Protein biosynthesis > organelle machinery > mitochondrial ribosome > large ribosomal subunit proteome > component mtRPL21
Species: Actinidia chinensis
Database: MapMan bin assignment (PLAZA 5.0)
Identifier: 17.7.1.1.20
Parent bin: Protein biosynthesis > organelle machinery > mitochondrial ribosome > large ribosomal subunit proteome

Genes assigned to this bin (1):
- Actinidia39462
